Nitrotoluene degradation - Desulfococcus multivorans
KEGG pathway dml00633
Organism: Desulfococcus multivorans (Prokaryotes > Bacteria > Thermodesulfobacteriota > Desulfococcus)
Projected from a reference pathway through KEGG orthologs, so not all of it need apply to this organism.
Class: Metabolism > Xenobiotics biodegradation and metabolism

Reactions:
2,4-Diamino-6-nitrotoluene <=> 2,4-Diamino-6-hydroxylaminotoluene (R08034, EC 1.2.7.1, 1.2.7.4). Catalysed by pyruvate ferredoxin oxidoreductase alpha subunit: porA (Dmul_18550); pyruvate ferredoxin oxidoreductase beta subunit: porB (Dmul_18540); pyruvate ferredoxin oxidoreductase gamma subunit: porC (Dmul_18570); anaerobic carbon-monoxide dehydrogenase iron sulfur subunit: hydN (Dmul_02410), cooF (Dmul_19110); anaerobic carbon-monoxide dehydrogenase catalytic subunit: cooS1 (Dmul_09300), cooS2 (Dmul_19100), cdhA (Dmul_30840).
2,4-Diamino-6-hydroxylaminotoluene <=> 2,4,6-Triaminotoluene (R08035, EC 1.8.1.22). Catalysed by dissimilatory sulfite reductase alpha subunit: dsrA (Dmul_28180); dissimilatory sulfite reductase beta subunit: dsrB (Dmul_28170).

Compounds on the reference map, across all species:
4-Cresol; (S)-Methylmalonate semialdehyde; 2,4-Dinitrotoluene; 2,4-Diaminotoluene; Trinitrotoluene; 4-Hydroxylamino-2,6-dinitrotoluene; 2-Hydroxylamino-4,6-dinitrotoluene; 4-Amino-2,6-dinitrotoluene; 2-Amino-4,6-dinitrotoluene; 2,4-Diamino-6-nitrotoluene; 2,6-Diamino-4-nitrotoluene; 2-Amino-4-nitrotoluene; 2,4-Diamino-6-hydroxylaminotoluene; 2,4,6-Triaminotoluene; 2,4,6-Trihydroxytoluene; 2,4-Dihydroxylamino-6-nitrotoluene; 4-Amino-2-hydroxylamino-6-nitrotoluene; 4,4',6,6'-Tetranitro-2,2'-azoxytoluene; 2,4',6,6'-Tetranitro-2',4-azoxytoluene; 2,2',6,6'-Tetranitro-4,4'-azoxytoluene; 2-Amino-5-hydroxyl-4-hydroxylamino-6-nitrotoluene; 4-Acetamido-2-amino-6-nitrotoluene; 4-Methyl-5-nitrocatechol; 2-Hydroxy-5-methylquinone; 2,4,5-Trihydroxytoluene; cis,cis-2,4-Dihydroxy-5-methyl-6-oxo-2,4-hexadienoate; 4-Amino-2-nitrotoluene

Related pathways:
Valine, leucine and isoleucine degradation
